Coenzyme F420 biosynthesis in Nocardia mangyaensis

Class: Cofactor biosynthesis. Proteins placed by automatic annotation (unreviewed entries).

Member: 2-phospho-L-lactate transferase (EC 2.7.8.28). Genes: fbiA (BOX37_24640, A0A1J0VX52)
  enolpyruvoyl-2-diphospho-5'-guanosine + 7,8-didemethyl-8-hydroxy-5-deazariboflavin = dehydro coenzyme F420-0 + GMP + H(+) [RHEA:27510]
Member: phosphoenolpyruvate guanylyltransferase (EC 2.7.7.105). Genes: fbiD (BOX37_21875, A0A1J0W2V6)
  phosphoenolpyruvate + GTP + H(+) = enolpyruvoyl-2-diphospho-5'-guanosine + diphosphate [RHEA:30519]
Member: coenzyme F420-1:gamma-L-glutamate ligase (EC 6.3.2.34); coenzyme F420-0:L-glutamate ligase (EC 6.3.2.31); dehydro coenzyme F420 reductase (EC 1.3.8.17). Genes: fbiB (BOX37_24635, A0A1J0VX44)
  oxidized coenzyme F420-1 + GTP + L-glutamate = oxidized coenzyme F420-2 + GDP + phosphate + H(+) [RHEA:30523]
  oxidized coenzyme F420-0 + GTP + L-glutamate = oxidized coenzyme F420-1 + GDP + phosphate + H(+) [RHEA:30555]
  oxidized coenzyme F420-0 + FMN + H(+) = dehydro coenzyme F420-0 + FMNH2 [RHEA:60360]
